Thiamine diphosphate biosynthesis in Gossypium harknessii

Class: Cofactor biosynthesis. Proteins placed by automatic annotation (unreviewed entries).

Sub-pathway: 4-methyl-5-(2-phosphoethyl)-thiazole from 5-(2-hydroxyethyl)-4-methylthiazole
Step 1 of 1: hydroxyethylthiazole kinase (EC 2.7.1.50). Genes: Gohar_026944 (A0A7J9HT68)
  5-(2-hydroxyethyl)-4-methylthiazole + ATP = 4-methyl-5-(2-phosphooxyethyl)-thiazole + ADP + H(+) [RHEA:24212]
